Organism: Cupriavidus taiwanensis LMG 19424. Proteins placed by automatic annotation (unreviewed entries).

Sub-pathway: xanthine from guanine
Step 1 of 1: guanine deaminase (EC 3.5.4.3). Genes: guaD (RALTA_A0997, B3R3T0)
  guanine + H2O + H(+) = xanthine + NH4(+) [RHEA:14665]

Pathway: guanine degradation (purine metabolism) in Cupriavidus taiwanensis LMG 19424.
